Pathway: Biosynthesis of various plant secondary metabolites - Blautia hansenii
KEGG pathway bhan00999
Organism: Blautia hansenii (Prokaryotes > Bacteria > Clostridia > Blautia)
The steps and any description are KEGG's general ones. This genome's genes are matched to them by orthology.
Class: Metabolism > Biosynthesis of other secondary metabolites

## Reactions
  L-Methionine => S-Adenosyl-L-methionine. Orthophosphate + Diphosphate + S-Adenosyl-L-methionine <=> ATP + L-Methionine + H2O (R00177, EC 2.5.1.6). Catalysed by S-adenosylmethionine synthetase: CGC63_00645.
  cis-beta-D-Glucosyl-2-hydroxycinnamate => cis-2-Hydroxycinnamate. cis-beta-D-Glucosyl-2-hydroxycinnamate + H2O <=> cis-2-Hydroxycinnamate + D-Glucose (R04998, EC 3.2.1.21). Catalysed by beta-glucosidase: CGC63_14995.
